MapMan bin: Secondary metabolism > phenolics > flavonoid biosynthesis > polyketide/acetate pathway > 3-ketoacyl-CoA thiolase (KAT)
Species: Secale cereale
Database: MapMan bin assignment (PLAZA 5.0)
Identifier: 9.2.2.1.3
Parent bin: Secondary metabolism > phenolics > flavonoid biosynthesis > polyketide/acetate pathway

Genes assigned to this bin (3):
- GWHGASIY002029
- GWHGASIY034092
- GWHGASIY034097
